Lipoprotein biosynthesis (N-acyl transfer) in Natronosporangium hydrolyticum

Class: Protein modification. Proteins placed by automatic annotation (unreviewed entries).

Member: apolipoprotein N-acyltransferase (EC 2.3.1.269). Genes: lnt (JQS43_13130, A0A895YBE6)
  N-terminal S-1,2-diacyl-sn-glyceryl-L-cysteinyl-[lipoprotein] + a glycerophospholipid = N-acyl-S-1,2-diacyl-sn-glyceryl-L-cysteinyl-[lipoprotein] + a 2-acyl-sn-glycero-3-phospholipid + H(+) [RHEA:48228]
